Solute transport > carrier-mediated transport > MFS superfamily > anion transporter (Fabaceae-N70)
Daucus carota, MapMan bin assignment (PLAZA 5.0)

Identifier: 24.2.2.16
Parent bin: Solute transport > carrier-mediated transport > MFS superfamily

Genes assigned to this bin (22):
- DCAR_004542
- DCAR_017770
- DCAR_026086
- DCAR_007495
- DCAR_028341
- DCAR_015008
- DCAR_015511
- DCAR_002339
- DCAR_018771
- DCAR_015510
- DCAR_022154
- DCAR_020811
- DCAR_003157
- DCAR_015509
- DCAR_000706
- DCAR_021508
- DCAR_021359
- DCAR_006402
- DCAR_021796
- DCAR_006404
- DCAR_026087
- DCAR_021622
